Biotin biosynthesis in Brucella rhizosphaerae

Class: Cofactor biosynthesis. Proteins placed by automatic annotation (unreviewed entries).

Sub-pathway: 7,8-diaminononanoate from 8-amino-7-oxononanoate (SAM route)
Step 1 of 1: adenosylmethionine--8-amino-7-oxononanoate transaminase (EC 2.6.1.62). Genes: bioA (CEV32_3129, A0A256FUV6)
  (8S)-8-amino-7-oxononanoate + S-adenosyl-L-methionine = S-adenosyl-4-methylsulfanyl-2-oxobutanoate + (7R,8S)-7,8-diammoniononanoate [RHEA:16861]

Sub-pathway: biotin from 7,8-diaminononanoate
Step 1 of 2: dethiobiotin synthase (EC 6.3.3.3). Genes: bioD (CEV32_3130, A0A256FUU6)
  (7R,8S)-7,8-diammoniononanoate + CO2 + ATP = (4R,5S)-dethiobiotin + ADP + phosphate + 3 H(+) [RHEA:15805]
  (7R,8S)-8-amino-7-(carboxyamino)nonanoate + ATP = (4R,5S)-dethiobiotin + ADP + phosphate + H(+) [RHEA:63684]
Step 2 of 2: biotin synthase (EC 2.8.1.6). Genes: bioB (CEV32_3132, A0A256FUK6)
  (4R,5S)-dethiobiotin + (sulfur carrier)-SH + 2 reduced [2Fe-2S]-[ferredoxin] + 2 S-adenosyl-L-methionine = (sulfur carrier)-H + biotin + 2 5'-deoxyadenosine + 2 L-methionine + 2 oxidized [2Fe-2S]-[ferredoxin] [RHEA:22060]

Not placed at a step:
Member. Genes: bioZ (CEV32_3128, A0A256FW38)
  malonyl-[ACP] + an acyl-CoA + H(+) = a 3-oxoacyl-[ACP] + CO2 + CoA [RHEA:44448]
  glutaryl-CoA + malonyl-[ACP] + H(+) = 3-oxo-6-carboxyhexanoyl-[ACP] + CO2 + CoA [RHEA:67904]
